Organism: Vaccinium macrocarpon
Source: MapMan bin assignment (PLAZA 5.0)

Genes assigned to this bin (1):
- vmacro17127

MapMan bin: Amino acid metabolism > biosynthesis > aspartate family > aspartate-derived amino acids > methionine > salvage pathway > methylthioribose-1-phosphate isomerase (MTI)
Identifier: 4.1.2.2.6.4.3
Parent bin: Amino acid metabolism > biosynthesis > aspartate family > aspartate-derived amino acids > methionine > salvage pathway
